# evm.TU.supercontig_21.194 targets

Organism: Carica papaya
Source: PlantRegMap
Method: promoter scan with the factor's binding motif, no further support

Genes with the motif in their promoter (437):
evm.TU.supercontig_2.403, evm.TU.supercontig_23.89, evm.TU.supercontig_11.25, evm.TU.supercontig_280.7, evm.TU.supercontig_165.24, evm.TU.supercontig_75.77, evm.TU.supercontig_10.160, evm.TU.supercontig_2461.1, evm.TU.supercontig_173.11, evm.TU.supercontig_13.298, evm.TU.supercontig_49.131, evm.TU.supercontig_883.1, evm.TU.supercontig_62.130, evm.TU.supercontig_462.4, evm.TU.supercontig_77.22, evm.TU.supercontig_199.10, evm.TU.supercontig_80.113, evm.TU.supercontig_81.115, evm.TU.supercontig_92.72, evm.TU.supercontig_95.75, evm.TU.supercontig_18.68, evm.TU.contig_33889, evm.TU.supercontig_64.21, evm.TU.supercontig_1191.1, evm.TU.supercontig_50.84,
evm.TU.supercontig_24.43, evm.TU.supercontig_8.91, evm.TU.supercontig_39.5, evm.TU.supercontig_249.5, evm.TU.supercontig_53.131, evm.TU.contig_36510, evm.TU.supercontig_20.137, evm.TU.supercontig_120.2, evm.TU.supercontig_106.88, evm.TU.supercontig_59.27, evm.TU.supercontig_113.36, evm.TU.supercontig_56.64, evm.TU.supercontig_46.89, evm.TU.supercontig_634.3, evm.TU.supercontig_5.359, evm.TU.supercontig_27.141, evm.TU.supercontig_84.10, evm.TU.supercontig_33.190, evm.TU.supercontig_2.418, evm.TU.supercontig_7.211, evm.TU.supercontig_55.56, evm.TU.supercontig_97.12, evm.TU.supercontig_17.16, evm.TU.supercontig_929.4, evm.TU.supercontig_33.40,
evm.TU.supercontig_51.92, evm.TU.supercontig_159.9, gevm.TU.contig_29128.2, evm.TU.supercontig_126.20, evm.TU.supercontig_37.36, evm.TU.supercontig_282.6, gevm.TU.contig_25253.1, evm.TU.supercontig_70.24, evm.TU.supercontig_4.180, evm.TU.contig_29648, evm.TU.supercontig_123.48, evm.TU.supercontig_4.172, evm.TU.supercontig_70.23, evm.TU.supercontig_2.63, evm.TU.supercontig_70.19, evm.TU.supercontig_69.64, evm.TU.supercontig_44.143, evm.TU.supercontig_7.79, evm.TU.supercontig_126.2, evm.TU.supercontig_53.32, evm.TU.supercontig_50.118, evm.TU.supercontig_50.46, evm.TU.supercontig_62.120, evm.TU.supercontig_96.64, evm.TU.supercontig_117.22,
evm.TU.supercontig_23.66, evm.TU.supercontig_85.36, evm.TU.supercontig_67.4, evm.TU.supercontig_185.12, evm.TU.supercontig_11.12, evm.TU.supercontig_72.63, evm.TU.supercontig_97.89, evm.TU.supercontig_2.160, evm.TU.supercontig_25.57, evm.TU.supercontig_26.177, evm.TU.contig_37193, evm.TU.supercontig_2.407, evm.TU.supercontig_18.195, evm.TU.supercontig_13.115, evm.TU.supercontig_200.9, evm.TU.supercontig_7.83, evm.TU.supercontig_7.160, evm.TU.supercontig_15.136, evm.TU.supercontig_3.135, evm.TU.supercontig_58.124, evm.TU.supercontig_32.98, evm.TU.supercontig_23.83, evm.TU.supercontig_15.112, evm.TU.supercontig_22.53, evm.TU.supercontig_1450.1,
evm.TU.supercontig_233.23, evm.TU.supercontig_170.32, evm.TU.supercontig_6.220, evm.TU.supercontig_96.45, evm.TU.supercontig_461.2, evm.TU.supercontig_52.2, evm.TU.supercontig_8.52, evm.TU.supercontig_84.28, evm.TU.contig_33660, evm.TU.supercontig_21.204, evm.TU.supercontig_6.110, evm.TU.supercontig_10.108, evm.TU.supercontig_391.1, evm.TU.supercontig_234.7, evm.TU.supercontig_28.131, evm.TU.supercontig_73.67, evm.TU.supercontig_136.53, evm.TU.supercontig_178.33, evm.TU.supercontig_228.27, evm.TU.supercontig_26.20, evm.TU.supercontig_17.149, evm.TU.supercontig_46.76, evm.TU.supercontig_192.15, evm.TU.supercontig_1728.1, evm.TU.supercontig_4.125,
evm.TU.supercontig_14.233, evm.TU.supercontig_49.19, evm.TU.supercontig_48.122, evm.TU.supercontig_31.35, evm.TU.supercontig_3209.1, evm.TU.supercontig_4.97, evm.TU.supercontig_55.29, evm.TU.supercontig_130.71, evm.TU.supercontig_66.86, evm.TU.supercontig_65.79, evm.TU.supercontig_190.36, evm.TU.contig_33362, evm.TU.supercontig_57.70, evm.TU.supercontig_19.147, evm.TU.supercontig_999.2, evm.TU.supercontig_85.8, evm.TU.contig_42840, evm.TU.supercontig_62.35, evm.TU.supercontig_3.419, evm.TU.supercontig_9.222, evm.TU.supercontig_86.20, evm.TU.supercontig_107.100, evm.TU.supercontig_56.12, evm.TU.supercontig_5.245, evm.TU.supercontig_179.11,
evm.TU.supercontig_808.2, evm.TU.supercontig_4077.1, gevm.TU.contig_28586.2, evm.TU.supercontig_3.194, evm.TU.supercontig_44.101, evm.TU.supercontig_1.327, evm.TU.supercontig_84.127, evm.TU.supercontig_181.22, evm.TU.supercontig_11.16, evm.TU.supercontig_2619.1, evm.TU.supercontig_59.44, evm.TU.supercontig_12.108, evm.TU.supercontig_50.50, evm.TU.supercontig_48.151, evm.TU.supercontig_8.243, evm.TU.supercontig_36.197, evm.TU.supercontig_187.15, evm.TU.supercontig_6.285, evm.TU.supercontig_3.198, evm.TU.supercontig_120.8, evm.TU.supercontig_180.24, evm.TU.supercontig_233.20, evm.TU.supercontig_62.142, evm.TU.supercontig_73.90, evm.TU.supercontig_14.172,
gevm.TU.contig_29031.1, evm.TU.contig_35582, evm.TU.supercontig_57.24, evm.TU.supercontig_166.36, evm.TU.supercontig_39.82, evm.TU.supercontig_42.40, evm.TU.supercontig_18.9, evm.TU.supercontig_17.116, evm.TU.supercontig_82.72, evm.TU.supercontig_1652.2, evm.TU.supercontig_103.58, evm.TU.supercontig_139.7, evm.TU.supercontig_47.8, evm.TU.supercontig_54.43, evm.TU.supercontig_27.230, evm.TU.contig_42974, evm.TU.supercontig_86.31, evm.TU.supercontig_33.83, evm.TU.supercontig_113.52, evm.TU.supercontig_1.353, evm.TU.supercontig_181.23, evm.TU.supercontig_193.6, evm.TU.supercontig_11.162, evm.TU.supercontig_15.120, evm.TU.supercontig_59.4,
evm.TU.supercontig_7.192, evm.TU.supercontig_35.8, evm.TU.supercontig_113.33, evm.TU.supercontig_115.17, evm.TU.supercontig_13.210, evm.TU.supercontig_155.23, evm.TU.supercontig_1096.2, evm.TU.supercontig_130.81, evm.TU.supercontig_4.74, evm.TU.supercontig_3.265, evm.TU.supercontig_70.51, evm.TU.supercontig_824.1, gevm.TU.contig_24748.6, evm.TU.supercontig_86.74, evm.TU.supercontig_59.104, evm.TU.contig_28089, evm.TU.supercontig_67.75, evm.TU.supercontig_2.350, evm.TU.supercontig_5.40, evm.TU.supercontig_3.201, evm.TU.supercontig_1482.1, evm.TU.supercontig_103.37, evm.TU.supercontig_66.103, evm.TU.supercontig_169.17, evm.TU.supercontig_1458.2,
evm.TU.supercontig_238.6, evm.TU.supercontig_9.154, evm.TU.supercontig_1525.3, evm.TU.contig_36670, evm.TU.supercontig_209.11, evm.TU.supercontig_91.5, evm.TU.supercontig_1265.1, evm.TU.supercontig_34.13, evm.TU.supercontig_3.66, evm.TU.supercontig_58.52, evm.TU.supercontig_1.237, evm.TU.supercontig_71.49, evm.TU.supercontig_2.223, evm.TU.supercontig_16.121, evm.TU.supercontig_66.57, evm.TU.supercontig_18.6, evm.TU.supercontig_24.71, evm.TU.supercontig_70.103, evm.TU.supercontig_1247.2, evm.TU.supercontig_56.25, evm.TU.supercontig_59.30, evm.TU.supercontig_163.4, evm.TU.supercontig_138.3, evm.TU.supercontig_25.80, evm.TU.supercontig_70.43,
evm.TU.contig_33573, evm.TU.supercontig_2.404, evm.TU.supercontig_51.31, evm.TU.supercontig_132.22, evm.TU.supercontig_101.26, evm.TU.supercontig_29.79, evm.TU.supercontig_2603.2, evm.TU.supercontig_611.2, evm.TU.supercontig_617.3, evm.TU.supercontig_41.76, evm.TU.supercontig_522.2, evm.TU.supercontig_592.1, evm.TU.supercontig_83.55, evm.TU.supercontig_3389.1, evm.TU.supercontig_58.61, evm.TU.contig_31349, evm.TU.supercontig_62.135, evm.TU.supercontig_8.291, evm.TU.supercontig_209.10, evm.TU.supercontig_125.11, evm.TU.supercontig_151.50, evm.TU.supercontig_39.75, evm.TU.supercontig_2701.2, evm.TU.supercontig_48.217, evm.TU.supercontig_46.130,
evm.TU.contig_33902, evm.TU.supercontig_6.185, evm.TU.supercontig_5.150, evm.TU.supercontig_96.70, evm.TU.supercontig_19.224, evm.TU.supercontig_91.82, evm.TU.supercontig_7.215, evm.TU.contig_38964, evm.TU.supercontig_19.75, evm.TU.supercontig_33.63, evm.TU.supercontig_51.110, evm.TU.supercontig_49.77, evm.TU.supercontig_18.169, evm.TU.supercontig_27.91, evm.TU.supercontig_97.68, evm.TU.supercontig_104.81, evm.TU.supercontig_23.120, evm.TU.supercontig_2728.1, evm.TU.supercontig_65.109, evm.TU.supercontig_19.143, evm.TU.supercontig_49.163, evm.TU.supercontig_106.10, evm.TU.supercontig_16.114, evm.TU.supercontig_305.2, evm.TU.supercontig_2.20,
evm.TU.supercontig_8.10, evm.TU.supercontig_929.3, evm.TU.supercontig_234.1, evm.TU.contig_29905, evm.TU.supercontig_824.3, evm.TU.supercontig_275.2, evm.TU.supercontig_12.142, evm.TU.supercontig_91.14, evm.TU.supercontig_30.64, evm.TU.contig_43323, evm.TU.supercontig_4.211, evm.TU.supercontig_6.131, evm.TU.supercontig_5.324, evm.TU.supercontig_28.112, evm.TU.supercontig_33.154, evm.TU.supercontig_127.53, evm.TU.supercontig_104.78, evm.TU.supercontig_1307.1, gevm.TU.contig_27553.1, evm.TU.supercontig_9.39, evm.TU.supercontig_46.22, evm.TU.supercontig_30.137, evm.TU.supercontig_556.4, evm.TU.supercontig_2050.1, gevm.TU.contig_29923.1,
evm.TU.supercontig_19.253, evm.TU.supercontig_82.6, evm.TU.supercontig_1.122, evm.TU.supercontig_43.151, evm.TU.supercontig_99.24, evm.TU.supercontig_2228.1, evm.TU.contig_44110, evm.TU.supercontig_8.33, evm.TU.supercontig_110.14, evm.TU.supercontig_1.202, evm.TU.supercontig_444.2, evm.TU.supercontig_23.115, evm.TU.supercontig_73.4, evm.TU.supercontig_161.3, evm.TU.supercontig_282.1, evm.TU.supercontig_1369.1, evm.TU.supercontig_102.21, evm.TU.supercontig_53.63, evm.TU.supercontig_84.83, evm.TU.supercontig_175.17, gevm.TU.contig_36578.1, evm.TU.supercontig_73.22, evm.TU.supercontig_1455.1, evm.TU.contig_34034, evm.TU.supercontig_78.65,
evm.TU.supercontig_31.38, evm.TU.supercontig_27.66, evm.TU.supercontig_3.259, evm.TU.supercontig_16.163, evm.TU.supercontig_155.30, evm.TU.supercontig_65.36, evm.TU.supercontig_8.245, evm.TU.supercontig_6.286, evm.TU.supercontig_18.223, evm.TU.supercontig_999.1, evm.TU.supercontig_369.1, evm.TU.supercontig_27.48, evm.TU.supercontig_50.168, evm.TU.supercontig_85.92, evm.TU.supercontig_9.58, evm.TU.supercontig_16.119, evm.TU.supercontig_21.84, evm.TU.supercontig_1068.1, evm.TU.supercontig_144.26, evm.TU.supercontig_92.6, evm.TU.contig_37706, evm.TU.supercontig_327.5, evm.TU.supercontig_68.2, evm.TU.supercontig_115.13, evm.TU.supercontig_18.61,
evm.TU.supercontig_16.123, evm.TU.supercontig_35.52, evm.TU.supercontig_35.30, evm.TU.supercontig_1294.2, evm.TU.supercontig_79.9, evm.TU.contig_28893, evm.TU.supercontig_28.98, evm.TU.supercontig_21.206, evm.TU.supercontig_97.28, gevm.TU.contig_29394.3, evm.TU.supercontig_2.21, evm.TU.supercontig_11.187, evm.TU.supercontig_40.94, evm.TU.supercontig_65.97, evm.TU.supercontig_2.241, evm.TU.supercontig_171.10, evm.TU.supercontig_264.10, evm.TU.contig_42760, evm.TU.supercontig_41.98, evm.TU.supercontig_899.3, gevm.TU.contig_24654.4, evm.TU.contig_37698, evm.TU.supercontig_0.104, evm.TU.supercontig_0.28, evm.TU.supercontig_51.47,
evm.TU.supercontig_1383.2, evm.TU.supercontig_65.32, evm.TU.supercontig_42.153, evm.TU.supercontig_454.3, evm.TU.supercontig_129.36, evm.TU.supercontig_3596.1, evm.TU.supercontig_123.54, evm.TU.supercontig_27.122, evm.TU.supercontig_64.132, evm.TU.supercontig_169.30, evm.TU.supercontig_75.18, evm.TU.supercontig_1.140, evm.TU.supercontig_157.22, evm.TU.supercontig_26.244, evm.TU.supercontig_39.42, evm.TU.supercontig_3486.1, evm.TU.supercontig_20.132, evm.TU.supercontig_73.43, evm.TU.supercontig_110.26, evm.TU.supercontig_95.64, evm.TU.supercontig_27.92, evm.TU.contig_47657, evm.TU.contig_34187, evm.TU.supercontig_18.70, evm.TU.supercontig_78.47,
evm.TU.contig_28432, evm.TU.supercontig_164.12, evm.TU.supercontig_112.6, evm.TU.supercontig_16.62, evm.TU.supercontig_169.35, evm.TU.supercontig_33.126, evm.TU.supercontig_108.50, evm.TU.supercontig_3.97, evm.TU.supercontig_59.103, evm.TU.supercontig_48.120, evm.TU.supercontig_95.20, evm.TU.supercontig_6.206
